S-adenosyl-L-methionine biosynthesis in Gordonia iterans

Class: Amino-acid biosynthesis. Proteins placed by automatic annotation (unreviewed entries).

Sub-pathway: S-adenosyl-L-methionine from L-methionine
Step 1 of 1: methionine adenosyltransferase (EC 2.5.1.6). Genes: metK (C6V83_10360, A0A2S0KG22)
  L-methionine + ATP + H2O = S-adenosyl-L-methionine + phosphate + diphosphate [RHEA:21080]
